Organism: Ruminococcus bovis. Proteins placed by automatic annotation (unreviewed entries).

Sub-pathway: L-homoserine from L-aspartate
Step 1 of 3: aspartate kinase (EC 2.7.2.4). Genes: E5Z56_07350 (A0A4P8XXI1)
  L-aspartate + ATP = 4-phospho-L-aspartate + ADP [RHEA:23776]
Step 3 of 3: homoserine dehydrogenase (EC 1.1.1.3). Genes: E5Z56_07355 (A0A4P8XVN6)
  L-homoserine + NADP(+) = L-aspartate 4-semialdehyde + NADPH + H(+) [RHEA:15761]

Sub-pathway: L-methionine from L-homocysteine (MetE route)
Step 1 of 1: 5-methyltetrahydropteroyltriglutamate--homocysteine S-methyltransferase (EC 2.1.1.14). Genes: metE (E5Z56_10395, A0A4P8Y337)
  5-methyltetrahydropteroyltri-L-glutamate + L-homocysteine = tetrahydropteroyltri-L-glutamate + L-methionine [RHEA:21196]

Sub-pathway: L-methionine from L-homocysteine (MetH route)
Step 1 of 1: methionine synthase (EC 2.1.1.13). Genes: E5Z56_03955 (A0A4P8XU56)
  (6S)-5-methyl-5,6,7,8-tetrahydrofolate + L-homocysteine = (6S)-5,6,7,8-tetrahydrofolate + L-methionine [RHEA:11172]

Sub-pathway: O-acetyl-L-homoserine from L-homoserine
Step 1 of 1: homoserine O-acetyltransferase (EC 2.3.1.31). Genes: metA (E5Z56_06610, A0A4P8XVF9)
  L-homoserine + acetyl-CoA = O-acetyl-L-homoserine + CoA [RHEA:13701]

Pathway: L-methionine biosynthesis via de novo pathway (amino-acid biosynthesis) in Ruminococcus bovis.
